A KEGG organism pathway
Organism: Acholeplasma laidlawii (Prokaryotes > Bacteria > Mycoplasmatota > Acholeplasma)
The steps and any description are KEGG's general ones. This genome's genes are matched to them by orthology.

## Reaction sequence 1 (genes listed for only part of it)
1. D-Galactose <=> alpha-D-Galactose (R10619, EC 5.1.3.3). Catalysed by aldose 1-epimerase: galM (ACL_0311).
2. alpha-D-Galactose => alpha-D-Galactose 1-phosphate. Reaction R01092. No gene is listed for this step.
3. alpha-D-Galactose 1-phosphate + UDP-glucose <=> UDP-alpha-D-galactose + D-Glucose 1-phosphate. Reaction R00955. No gene is listed for this step.
4. UDP-alpha-D-galactose <=> UDP-glucose. UDP-glucose <=> UDP-alpha-D-galactose (R00291, EC 5.1.3.2). Catalysed by UDP-glucose 4-epimerase: galE (ACL_1052).

## Further reactions
- D-Tagatose 6-phosphate <=> D-Tagatose 1,6-bisphosphate. D-Tagatose 6-phosphate + ATP <=> D-Tagatose 1,6-bisphosphate + ADP (R03236, EC 2.7.1.11). Catalysed by 6-phosphofructokinase 1: pfk1 (ACL_1091); ATP-dependent phosphofructokinase / diphosphate-dependent phosphofructokinase: pfk2 (ACL_1092).
- D-Tagatose 6-phosphate <=> D-Tagatose 1,6-bisphosphate. CTP + D-Tagatose 6-phosphate <=> CDP + D-Tagatose 1,6-bisphosphate (R03237, EC 2.7.1.11). Catalysed by 6-phosphofructokinase 1: pfk1.
- D-Tagatose 6-phosphate <=> D-Tagatose 1,6-bisphosphate. UTP + D-Tagatose 6-phosphate <=> UDP + D-Tagatose 1,6-bisphosphate (R03238, EC 2.7.1.11). Catalysed by 6-phosphofructokinase 1: pfk1.
- D-Tagatose 6-phosphate <=> D-Tagatose 1,6-bisphosphate. ITP + D-Tagatose 6-phosphate <=> IDP + D-Tagatose 1,6-bisphosphate (R03239, EC 2.7.1.11). Catalysed by 6-phosphofructokinase 1: pfk1.
- Sucrose => D-Glucose + D-Fructose. Sucrose + H2O <=> D-Fructose + D-Glucose (R00801, EC 3.2.1.10). Catalysed by oligo-1,6-glucosidase: amyA4 (ACL_0656).
- D-Glucose 1-phosphate <=> UDP-glucose. UTP + D-Glucose 1-phosphate <=> Diphosphate + UDP-glucose (R00289, EC 2.7.7.9). Catalysed by UTP--glucose-1-phosphate uridylyltransferase: galU (ACL_0839).
- D-Glucose 1-phosphate <=> alpha-D-Glucose 6-phosphate (R00959, EC 5.4.2.2). Catalysed by phosphoglucomutase: ACL_0849.

Name of this pathway: Galactose metabolism - Acholeplasma laidlawii
KEGG pathway acl00052
Class: Metabolism > Carbohydrate metabolism
